Organism: Mycolicibacterium vulneris. Proteins placed by automatic annotation (unreviewed entries).

Member: UDP-glucose--hexose-1-phosphate uridylyltransferase (EC 2.7.7.12). Genes: B8W69_00085 (A0A1X2LE85)
  alpha-D-galactose 1-phosphate + UDP-alpha-D-glucose = alpha-D-glucose 1-phosphate + UDP-alpha-D-galactose [RHEA:13989]

Pathway: galactose metabolism (carbohydrate metabolism) in Mycolicibacterium vulneris.
